Pathway: p53 signaling pathway - Chelonia mydas (green sea turtle)
KEGG pathway cmy04115
Organism: Chelonia mydas (green sea turtle) (Eukaryotes > Animals > Reptiles > Testudines)
Projected from a reference pathway through KEGG orthologs, so not all of it need apply to this organism.
Class: Cellular Processes > Cell growth and death

[Interactions and regulation (reference wiring, genes placed by orthology)]
- ATM activates CHEK2 and TP53 by phosphorylation.
- CHEK2 activates TP53 by phosphorylation.
- TP53 activates MDM2.
- TP53 induces expression of CDKN1A/102940507 [CDKN1A], SFN, RPRM, GADD45A/GADD45G/GADD45B, GTSE1, FAS, PIDD1, 102937275 [TNFRSF10A_B]/102943585 [TNFRSF10A_B], BAX, PMAIP1, EI24, SHISA5, 102937173 [PERP]/102941393 [PERP], ZMAT3, SIAH1, IGFBP3, ADGRB1, CD82, THBS1, SERPINB5, DDB2, RRM2/RRM2B, SESN1 group (SESN1, SESN3, SESN2, 102939992 [SESN1_3]), PTEN, TSC2, STEAP3, MDM2, COP1, RCHY1, CCNG1/CCNG2, PPM1D, TP73, SIVA1, AIFM2 and ZNF385A.
- SFN inhibits the complex of CDK1 + CCNB1/CCNB2.
- CDKN1A/102940507 [CDKN1A] inhibits the complex of CDK4/CDK6 + CCND1/CCND2/CCND3 and the complex of CDK2 + CCNE2/CCNE1.
- GADD45A/GADD45G/GADD45B inhibits the complex of CDK1 + CCNB1/CCNB2.
- 102937275 [TNFRSF10A_B]/102943585 [TNFRSF10A_B] acts indirectly on 102931356 [CASP8]/102934251 [CASP8].
- 102931356 [CASP8]/102934251 [CASP8] activates CASP3.
- SIVA1 inhibits BCL2L1 and BCL2.
- BCL2 inhibits BAX.
- BCL2L1 inhibits BAX.
- SIAH1 acts indirectly on 102937007 [CYC].
- 102937007 [CYC] activates CASP9.
- CASP9 activates CASP3.
- IGFBP3 inhibits IGF1.
- ATR activates CHEK1 and TP53 by phosphorylation.
- CHEK1 activates TP53 by phosphorylation.
- 114021291 [BBC3] induces expression of TP53.
- BID acts indirectly on 102937007 [CYC].
- APAF1 activates CASP9.
- MDM4 activates MDM2.
- MDM4 inhibits TP53.
- PPP1R13L inhibits TP53.

[Genes]
- PTEN (102941367): phosphatidylinositol 3,4,5-trisphosphate 3-phosphatase and dual-specificity protein phosphatase PTEN isoform X2 [K01110; EC 3.1.3.16, 3.1.3.48, 3.1.3.67]
- APAF1 (102940699): apoptotic protease-activating factor [K02084]
- CDK1 (102938229): cyclin-dependent kinase 1 [K02087; EC 2.7.11.22, 2.7.11.23]
- CDK4 (102945436): cyclin-dependent kinase 4 isoform X1 [K02089; EC 2.7.11.22]
- CDK6 (102944070): cyclin-dependent kinase 6 [K02091; EC 2.7.11.22]
- BAX (102942796): LOW QUALITY PROTEIN: apoptosis regulator BAX [K02159]
- BCL2 (102941395): apoptosis regulator Bcl-2 [K02161]
- CASP3 (102942062): caspase-3 [K02187; EC 3.4.22.56]
- CDK2 (102929928): LOW QUALITY PROTEIN: cyclin-dependent kinase 2 [K02206; EC 2.7.11.22]
- CHEK1 (102945662): LOW QUALITY PROTEIN: serine/threonine-protein kinase Chk1 [K02216; EC 2.7.11.1]
- FAS (102944566): tumor necrosis factor receptor superfamily member 6 isoform X1 [K04390]
- 102931356: caspase-8 isoform X1 [K04398; EC 3.4.22.61]
- 102934251: caspase-8 isoform X1 [K04398; EC 3.4.22.61]
- CASP9 (102939753): caspase-9 isoform X1 [K04399; EC 3.4.22.62]
- GADD45A (102935322): growth arrest and DNA damage-inducible protein GADD45 alpha isoform X1 [K04402]
- GADD45G (102943336): growth arrest and DNA damage-inducible protein GADD45 gamma [K04402]
- GADD45B (102945688): growth arrest and DNA damage-inducible protein GADD45 beta [K04402]
- TP53 (102934531): cellular tumor antigen p53 [K04451]
- CCND1 (102947923): G1/S-specific cyclin-D1 [K04503]
- SIAH1 (102944670): E3 ubiquitin-protein ligase SIAH1 isoform X1 [K04506; EC 2.3.2.27]
- BCL2L1 (102942240): bcl-2-like protein 1 isoform X1 [K04570]
- ADGRB1 (102931714): adhesion G protein-coupled receptor B1 isoform X2 [K04596]
- 102937275: tumor necrosis factor receptor superfamily member 6 [K04722]
- 102943585: tumor necrosis factor receptor superfamily member 10A isoform X4 [K04722]
- BID (102941900): BH3 interacting domain death agonist [K04726]
- ATM (102933488): serine-protein kinase ATM isoform X1 [K04728; EC 2.7.11.1]
- IGF1 (102932263): insulin-like growth factor I [K05459]
- CCNB1 (102946403): G2/mitotic-specific cyclin-B1 [K05868]
- CD82 (102946547): CD82 antigen [K06509]
- CDKN1A (102939737): cyclin-dependent kinase inhibitor 1A [K06625]
- 102940507: cyclin-dependent kinase inhibitor 1A [K06625]
- CCNE2 (102931864): G1/S-specific cyclin-E2 isoform X2 [K06626]
- CCNE1 (102941488): G1/S-specific cyclin-E1 isoform X1 [K06626]
- ATR (102936864): serine/threonine-protein kinase ATR isoform X1 [K06640; EC 2.7.11.1]
- CHEK2 (102947582): serine/threonine-protein kinase Chk2 isoform X1 [K06641; EC 2.7.11.1]
- MDM2 (102948375): E3 ubiquitin-protein ligase Mdm2 isoform X1 [K06643; EC 2.3.2.27]
- SFN (102943135): 14-3-3 protein sigma [K06644]
- TSC2 (102946461): tuberous sclerosis 2 [K07207]
- 102937007: cytochrome c [K08738]
- MDM4 (102936372): protein Mdm4 [K10127]
- RPRM (102931516): reprimo, TP53-dependent G2 arrest mediator candidate [K10128]
- GTSE1 (102935097): G-2 and S-phase expressed protein 1 [K10129]
- PIDD1 (102931531): leucine-rich repeats and death domain-containing protein [K10130]
- PMAIP1 (102936530): phorbol-12-myristate-13-acetate-induced protein 1 [K10131]
- 114021291: Bcl-2-binding component 3 [K10132]
- EI24 (102945205): etoposide-induced 2.4 mRNA [K10134]
- SHISA5 (102945164): protein shisa-5 [K10135]
- 102937173: p53 apoptosis effector related to PMP-22 [K10136]
- 102941393: p53 apoptosis effector related to PMP-22 [K10136]
- ZMAT3 (102930197): zinc finger, matrin type 3 [K10137]
- IGFBP3 (102936213): insulin-like growth factor-binding protein 3 [K10138]
- SERPINB5 (102941627): serpin B5 [K10139]
- DDB2 (102941615): DNA damage-binding protein 2 isoform X4 [K10140]
- SESN1 (102932799): sestrin 1/3 [K10141]
- 102939992: sestrin 1/3 [K10141]
- SESN3 (102941557): sestrin 1/3 [K10141]
- STEAP3 (102944504): metalloreductase STEAP3 [K10142; EC 1.16.1.-]
- COP1 (102930210): E3 ubiquitin-protein ligase COP1 isoform X1 [K10143; EC 2.3.2.27]
- RCHY1 (102947239): RING finger and CHY zinc finger domain-containing protein 1 isoform X1 [K10144; EC 2.3.2.27]
- CCNG1 (102947276): cyclin G1 [K10145]
- CCNG2 (102937823): cyclin G2 [K10146]
- PPM1D (102945942): protein phosphatase 1D [K10147; EC 3.1.3.16]
- TP73 (102933223): tumor protein p73 [K10148]
- CCND2 (102931445): G1/S-specific cyclin-D2 [K10151]
- CCND3 (102940098): G1/S-specific cyclin-D3 [K10152]
- RRM2 (102929591): ribonucleoside-diphosphate reductase subunit M2 [K10808; EC 1.17.4.1]
- RRM2B (102938774): ribonucleoside-diphosphate reductase subunit M2 B isoform X1 [K10808; EC 1.17.4.1]
- THBS1 (102943153): thrombospondin 1 [K16857]
- GORAB (102948354): RAB6-interacting Golgin [K19748]
- SESN2 (102946026): sestrin 2 [K20394]
- CCNB2 (102945031): G2/mitotic-specific cyclin-B2 [K21770]
- SIVA1 (102939674): apoptosis regulatory protein Siva [K22744]
- AIFM2 (102935506): apoptosis-inducing factor 2 [K22745]
- ZNF385A (102946194): zinc finger protein 385A isoform X4 [K26543]
- PPP1R13L (102939166): RelA-associated inhibitor [K27356]
